# Pyruvate metabolism - Bacillus sonorensis
KEGG pathway bson00620
Organism: Bacillus sonorensis (Prokaryotes > Bacteria > Bacilli > Bacillus)
Genes are placed on KEGG's reference pathway by orthology. The organism may not use every step.
Class: Metabolism > Carbohydrate metabolism

[Pyruvate oxidation, pyruvate => acetyl-CoA (module M00307, complete in this genome)]
(1) Pyruvate + Thiamin diphosphate => 2-(alpha-Hydroxyethyl)thiamine diphosphate. Pyruvate + Thiamin diphosphate <=> 2-(alpha-Hydroxyethyl)thiamine diphosphate + CO2 (R00014, EC 1.2.4.1). Catalysed by pyruvate dehydrogenase E1 component subunit alpha: S101395_03276; pyruvate dehydrogenase E1 component subunit beta: S101395_03275.
(2) 2-(alpha-Hydroxyethyl)thiamine diphosphate + Enzyme N6-(lipoyl)lysine <=> [Dihydrolipoyllysine-residue acetyltransferase] S-acetyldihydrolipoyllysine + Thiamin diphosphate (R03270, EC 1.2.4.1). Catalysed by pyruvate dehydrogenase E1 component subunit alpha: S101395_03276; pyruvate dehydrogenase E1 component subunit beta: S101395_03275.
(3) [Dihydrolipoyllysine-residue acetyltransferase] S-acetyldihydrolipoyllysine <=> Acetyl-CoA + Enzyme N6-(dihydrolipoyl)lysine. Acetyl-CoA + Enzyme N6-(dihydrolipoyl)lysine <=> CoA + [Dihydrolipoyllysine-residue acetyltransferase] S-acetyldihydrolipoyllysine (R02569, EC 2.3.1.12). Catalysed by pyruvate dehydrogenase E2 component (dihydrolipoyllysine-residue acetyltransferase): dlsT (S101395_01041), dlaT (S101395_03274).
Alternative to steps 1-3: Pyruvate => Acetyl-CoA. Pyruvate + CoA + NAD+ <=> Acetyl-CoA + CO2 + NADH + H+ (R00209, EC 1.2.1.104). Catalysed by pyruvate dehydrogenase E1 component subunit alpha: S101395_03276; pyruvate dehydrogenase E1 component subunit beta: S101395_03275; dihydrolipoyl dehydrogenase: pdhD (S101395_01042), S101395_02017, S101395_03273; pyruvate dehydrogenase E2 component (dihydrolipoyllysine-residue acetyltransferase): dlsT, dlaT.
(4) Enzyme N6-(dihydrolipoyl)lysine <=> Enzyme N6-(lipoyl)lysine. Enzyme N6-(dihydrolipoyl)lysine + NAD+ <=> Enzyme N6-(lipoyl)lysine + NADH + H+ (R07618, EC 1.8.1.4). Catalysed by dihydrolipoyl dehydrogenase: pdhD, S101395_02017, S101395_03273.

[Phosphate acetyltransferase-acetate kinase pathway, acetyl-CoA => acetate (module M00579, complete in this genome)]
(1) Acetyl-CoA <=> Acetyl phosphate. Acetyl-CoA + Orthophosphate <=> CoA + Acetyl phosphate (R00230, EC 2.3.1.8). Catalysed by phosphate acetyltransferase: S101395_00388.
(2) Acetyl phosphate <=> Acetate. ATP + Acetate <=> ADP + Acetyl phosphate (R00315, EC 2.7.2.1). Catalysed by acetate kinase: ackA (S101395_01413).

[Further reactions]
Oxaloacetate <=> (S)-Malate. (S)-Malate + NAD+ <=> Oxaloacetate + NADH + H+ (R00342, EC 1.1.1.37). Catalysed by malate dehydrogenase: S101395_01438.
Phosphoenolpyruvate => Pyruvate. ATP + Pyruvate <=> ADP + Phosphoenolpyruvate (R00200, EC 2.7.1.40). Catalysed by pyruvate kinase: S101395_01432.
Pyruvate => Acetyl phosphate. Pyruvate + Orthophosphate + Oxygen <=> Acetyl phosphate + Hydrogen peroxide + CO2 (R00207, EC 1.2.3.3). Catalysed by pyruvate oxidase: poxL (S101395_04490).
Acetyl phosphate => Acetate. Acetyl phosphate + H2O <=> Acetate + Orthophosphate (R00317, EC 3.6.1.7). Catalysed by acylphosphatase: acyP (S101395_00986).
Acetyl-CoA + Formate <=> Pyruvate. Acetyl-CoA + Formate <=> CoA + Pyruvate (R00212, EC 2.3.1.54). Catalysed by formate C-acetyltransferase: pflD (S101395_02503).
Acetate <=> Acetyl adenylate. ATP + Acetate <=> Diphosphate + Acetyl adenylate (R00316, EC 6.2.1.1). Catalysed by acetyl-CoA synthetase: acsS (S101395_01391), S101395_01404, S101395_02497.
Acetyl adenylate <=> Acetyl-CoA. Acetyl adenylate + CoA <=> AMP + Acetyl-CoA (R00236, EC 6.2.1.1). Catalysed by acetyl-CoA synthetase: acsS, S101395_01404, S101395_02497.
Acetyl-CoA => Acetoacetyl-CoA. 2 Acetyl-CoA <=> CoA + Acetoacetyl-CoA (R00238, EC 2.3.1.9). Catalysed by acetyl-CoA C-acetyltransferase: atoB (S101395_00421).
Acetyl-CoA => (S)-Malate. (S)-Malate + CoA <=> Acetyl-CoA + H2O + Glyoxylate (R00472, EC 2.3.3.9). Catalysed by malate synthase: aceB (S101395_04917).
(S)-Malate <=> Pyruvate. (S)-Malate + NAD+ <=> Pyruvate + CO2 + NADH + H+ (R00214, EC 1.1.1.38). Catalysed by malate dehydrogenase (oxaloacetate-decarboxylating): sfcA (S101395_00262), S101395_00436, S101395_01371, S101395_01428.
Pyruvate => Oxaloacetate. ATP + Pyruvate + HCO3- <=> ADP + Orthophosphate + Oxaloacetate (R00344, EC 6.4.1.1). Catalysed by pyruvate carboxylase: S101395_03253.
Acetyl-CoA => Malonyl-CoA. ATP + Acetyl-CoA + HCO3- <=> ADP + Orthophosphate + Malonyl-CoA (R00742, EC 6.4.1.2). Catalysed by acetyl-CoA carboxylase, biotin carboxylase subunit: accC (S101395_01992), S101395_02492; acetyl-CoA carboxylase carboxyl transferase subunit alpha: accA (S101395_01430); acetyl-CoA carboxylase carboxyl transferase subunit beta: accD (S101395_01429); acetyl-CoA carboxylase biotin carboxyl carrier protein: S101395_01991, S101395_02493.
Acetyl-CoA => alpha-Isopropylmalate. alpha-Isopropylmalate + CoA <=> Acetyl-CoA + 3-Methyl-2-oxobutanoic acid + H2O (R01213, EC 2.3.3.13). Catalysed by 2-isopropylmalate synthase: leuA (S101395_01531).
Oxaloacetate <=> Phosphoenolpyruvate. ATP + Oxaloacetate <=> ADP + Phosphoenolpyruvate + CO2 (R00341, EC 4.1.1.49). Catalysed by phosphoenolpyruvate carboxykinase (ATP): pckA (S101395_01303).
Phosphoenolpyruvate => Pyruvate. Nucleoside triphosphate + Pyruvate <=> NDP + Phosphoenolpyruvate (R02320, EC 2.7.1.40). Catalysed by pyruvate kinase: S101395_01432.
(S)-Malate <=> Fumarate. (S)-Malate <=> Fumarate + H2O (R01082, EC 4.2.1.2). Catalysed by fumarate hydratase, class II: fumC (S101395_04219).
(S)-Malate => (S)-Lactate. (S)-Malate <=> (S)-Lactate + CO2 (R11074, EC 4.1.1.101). Catalysed by malolactic enzyme: S101395_00948.
(S)-Lactate <=> Pyruvate. (S)-Lactate + NAD+ <=> Pyruvate + NADH + H+ (R00703, EC 1.1.1.27). Catalysed by L-lactate dehydrogenase: S101395_04672.
Acetaldehyde <=> Acetyl-CoA. Acetaldehyde + CoA + NAD+ <=> Acetyl-CoA + NADH + H+ (R00228, EC 1.2.1.10). Catalysed by acetaldehyde dehydrogenase / alcohol dehydrogenase: adhE (S101395_05007).
Acetaldehyde <=> Acetate. Acetaldehyde + NAD+ + H2O <=> Acetate + NADH + H+ (R00710, EC 1.2.1.3). Catalysed by aldehyde dehydrogenase (NAD+): S101395_02360.
Ethanol <=> Acetaldehyde. Ethanol + NAD+ <=> Acetaldehyde + NADH + H+ (R00754, EC 1.1.1.1). Catalysed by S-(hydroxymethyl)glutathione dehydrogenase / alcohol dehydrogenase: frmA (S101395_00568); acetaldehyde dehydrogenase / alcohol dehydrogenase: adhE; alcohol dehydrogenase, propanol-preferring: adhP (S101395_02653).
(R)-S-Lactoylglutathione => (R)-Lactate. (R)-S-Lactoylglutathione + H2O <=> Glutathione + (R)-Lactate (R01736, EC 3.1.2.6). Catalysed by hydroxyacylglutathione hydrolase: S101395_01869.
Methylglyoxal <=> (S)-Lactaldehyde. (S)-Lactaldehyde + NADP+ <=> Methylglyoxal + NADPH + H+ (R02260, EC 1.1.1.283). Catalysed by methylglyoxal/glyoxal reductase: dkgA (S101395_01654), S101395_04256.
(R)-S-Lactoylglutathione <=> Methylglyoxal. (R)-S-Lactoylglutathione <=> Glutathione + Methylglyoxal (R02530, EC 4.4.1.5). Catalysed by lactoylglutathione lyase: glo1 (S101395_00333), S101395_02974, S101395_03524.

[Other genes on the map]
S101395_00687: Gluconate 2-dehydrogenase [K00090; EC 1.1.1.79, 1.1.1.81, 1.1.1.215]
gloB (S101395_01689): Hydroxyacylglutathione hydrolase

[Modules complete in this genome]
Phosphate acetyltransferase-acetate kinase pathway, acetyl-CoA => acetate (M00579)
Pyruvate oxidation, pyruvate => acetyl-CoA (M00307)
